Organism: Brevibacterium sanguinis. Proteins placed by automatic annotation (unreviewed entries).

Other members. Genes: DFO65_103235 (A0A366IKI2)

Pathway: glycosylphosphatidylinositol-anchor biosynthesis (glycolipid biosynthesis) in Brevibacterium sanguinis.
